A KEGG organism pathway
Organism: Campylobacter lari RM2100 (Prokaryotes > Bacteria > Campylobacterota > Campylobacter)
Derived from the reference map by orthology, which does not show that the pathway is active here.

## Reaction sequence 1 (genes listed for only part of it)
1) 2-Oxoglutarate + Enzyme N6-(lipoyl)lysine => [Dihydrolipoyllysine-residue succinyltransferase] S-succinyldihydrolipoyllysine. Reaction R00621 then R03316 or R01700. No gene is listed for this step.
2) [Dihydrolipoyllysine-residue succinyltransferase] S-succinyldihydrolipoyllysine <=> Succinyl-CoA + Enzyme N6-(dihydrolipoyl)lysine. Reaction R02570. No gene is listed for this step.
3) Enzyme N6-(dihydrolipoyl)lysine <=> Enzyme N6-(lipoyl)lysine. Reaction R07618. No gene is listed for this step.
  Alternative to steps 1-2: 2-Oxoglutarate <=> Succinyl-CoA. 2 Reduced ferredoxin + Succinyl-CoA + CO2 + 2 H+ <=> 2 Oxidized ferredoxin + 2-Oxoglutarate + CoA (R01197, EC 1.2.7.11, 1.2.7.3). Catalysed by 2-oxoglutarate/2-oxoacid ferredoxin oxidoreductase subunit alpha: oorA (CLA_0816); 2-oxoglutarate/2-oxoacid ferredoxin oxidoreductase subunit beta: oorB (CLA_0815); 2-oxoglutarate ferredoxin oxidoreductase subunit delta: oorD (CLA_0817); 2-oxoglutarate ferredoxin oxidoreductase subunit gamma: oorC (CLA_0814).
4) Succinyl-CoA <=> Succinate. Reaction R00405 or R00432 or R00727 or R10343. No gene is listed for this step.
5) Succinate <=> Fumarate. Quinone + Succinate <=> Hydroquinone + Fumarate (R02164, EC 1.3.5.1). Catalysed by succinate dehydrogenase flavoprotein subunit: frdA (CLA_0334); succinate dehydrogenase cytochrome b subunit: CLA_0403; succinate dehydrogenase iron-sulfur subunit: frdB (CLA_0335); succinate dehydrogenase subunit C: frdC (CLA_0333).
6) Fumarate <=> (S)-Malate. (S)-Malate <=> Fumarate + H2O (R01082, EC 4.2.1.2). Catalysed by fumarate hydratase, class II: fumC (CLA_0424).
7) (S)-Malate => Oxaloacetate. (S)-Malate + NAD+ <=> Oxaloacetate + NADH + H+ (R00342, EC 1.1.1.37). Catalysed by malate dehydrogenase: mdh (CLA_0818). Alternatively: (S)-Malate + Quinone <=> Oxaloacetate + Hydroquinone (R00361, EC 1.1.5.4). Catalysed by malate dehydrogenase (quinone): mqo (CLA_0480).

## Further reactions
  Pyruvate <=> Acetyl-CoA. 2 Reduced ferredoxin + Acetyl-CoA + CO2 + 2 H+ <=> 2 Oxidized ferredoxin + Pyruvate + CoA (R01196, EC 1.2.7.1, 1.2.7.11). Catalysed by 2-oxoglutarate/2-oxoacid ferredoxin oxidoreductase subunit alpha: oorA; 2-oxoglutarate/2-oxoacid ferredoxin oxidoreductase subunit beta: oorB; pyruvate-ferredoxin/flavodoxin oxidoreductase: por (CLA_0388).
  Oxaloacetate => Phosphoenolpyruvate. ATP + Oxaloacetate <=> ADP + Phosphoenolpyruvate + CO2 (R00341, EC 4.1.1.49). Catalysed by phosphoenolpyruvate carboxykinase (ATP): pckA (CLA_1196).
  Pyruvate => Oxaloacetate. ATP + Pyruvate + HCO3- <=> ADP + Orthophosphate + Oxaloacetate (R00344, EC 6.4.1.1). Catalysed by pyruvate carboxylase subunit A: pycA (CLA_0587); pyruvate carboxylase subunit B: pycB (CLA_1197).

## Compounds on the reference map, across all species
Pyruvate; Acetyl-CoA; 2-Oxoglutarate; Oxaloacetate; Succinate; Thiamin diphosphate; Phosphoenolpyruvate; Succinyl-CoA; Fumarate; (S)-Malate; Citrate; Isocitrate; cis-Aconitate; 2-(alpha-Hydroxyethyl)thiamine diphosphate; Oxalosuccinate; 3-Carboxy-1-hydroxypropyl-ThPP; Enzyme N6-(lipoyl)lysine; Enzyme N6-(dihydrolipoyl)lysine; [Dihydrolipoyllysine-residue succinyltransferase] S-succinyldihydrolipoyllysine; [Dihydrolipoyllysine-residue acetyltransferase] S-acetyldihydrolipoyllysine

The pathway described above: Citrate cycle (TCA cycle) - Campylobacter lari RM2100
KEGG pathway cla00020
Class: Metabolism > Carbohydrate metabolism

The citrate cycle (TCA cycle, Krebs cycle) is an important aerobic pathway for the final steps of the oxidation of carbohydrates and fatty acids. The cycle starts with acetyl-CoA, the activated form of acetate, derived from glycolysis and pyruvate oxidation for carbohydrates and from beta oxidation of fatty acids. The two-carbon acetyl group in acetyl-CoA is transferred to the four-carbon compound of oxaloacetate to form the six-carbon compound of citrate. In a series of reactions two carbons in citrate are oxidized to CO2 and the reaction pathway supplies NADH for use in the oxidative phosphorylation and other metabolic processes. The pathway also supplies important precursor metabolites including 2-oxoglutarate. At the end of the cycle the remaining four-carbon part is transformed back to oxaloacetate. According to the genome sequence data, many organisms seem to lack genes for the full cycle, but contain genes for specific segments.

## Modules complete in this genome
  Gluconeogenesis, oxaloacetate => fructose-6P (M00003)
  Pyruvate oxidation, pyruvate => acetyl-CoA (M00307)

## Related pathways
  Glycolysis / Gluconeogenesis; Fatty acid biosynthesis; Oxidative phosphorylation; Arginine biosynthesis; Alanine, aspartate and glutamate metabolism; Valine, leucine and isoleucine degradation; Tyrosine metabolism; D-Amino acid metabolism; Glyoxylate and dicarboxylate metabolism
